Pyridoxine 5'-phosphate biosynthesis in Paralteromonas sediminis

Class: Cofactor biosynthesis. Proteins placed by automatic annotation (unreviewed entries).

Sub-pathway: pyridoxine 5'-phosphate from D-erythrose 4-phosphate
Step 1 of 5: erythrose-4-phosphate dehydrogenase (EC 1.2.1.72). Genes: epd (DRW07_01515, A0A3N5Y548)
  D-erythrose 4-phosphate + NAD(+) + H2O = 4-phospho-D-erythronate + NADH + 2 H(+) [RHEA:12056]
Step 2 of 5: 4-phosphoerythronate dehydrogenase (EC 1.1.1.290). Genes: pdxB (DRW07_17515, A0A3N5Z829)
  4-phospho-D-erythronate + NAD(+) = (R)-3-hydroxy-2-oxo-4-phosphooxybutanoate + NADH + H(+) [RHEA:18829]
Step 3 of 5: phosphoserine transaminase (EC 2.6.1.52). Genes: serC (DRW07_08000, A0A3N5Y1E8)
  4-(phosphooxy)-L-threonine + 2-oxoglutarate = (R)-3-hydroxy-2-oxo-4-phosphooxybutanoate + L-glutamate [RHEA:16573]
  O-phospho-L-serine + 2-oxoglutarate = 3-phosphooxypyruvate + L-glutamate [RHEA:14329]
Step 4 of 5: 4-hydroxythreonine-4-phosphate dehydrogenase (EC 1.1.1.262). Genes: pdxA (DRW07_13150, A0A3N5XXL4)
  4-(phosphooxy)-L-threonine + NAD(+) = 3-amino-2-oxopropyl phosphate + CO2 + NADH [RHEA:32275]
Step 5 of 5: pyridoxine 5'-phosphate synthase (EC 2.6.99.2). Genes: pdxJ (DRW07_13110, A0A3N5XYP8)
  3-amino-2-oxopropyl phosphate + 1-deoxy-D-xylulose 5-phosphate = pyridoxine 5'-phosphate + phosphate + 2 H2O + H(+) [RHEA:15265]
